Isopentenyl diphosphate biosynthesis via mevalonate pathway in Candidatus Nitrosopumilus salarius BD31

Class: Isoprenoid biosynthesis. Proteins placed by automatic annotation (unreviewed entries).

Other members. Genes: mvk (BD31_I1139, I3D0K6)
